A KEGG organism pathway
Organism: Clostridium sporogenes (Prokaryotes > Bacteria > Clostridia > Clostridium)
Projected from a reference pathway through KEGG orthologs, so not all of it need apply to this organism.

Reactions
dTDP-glucose => dTDP-4-oxo-6-deoxy-D-glucose. dTDP-glucose <=> dTDP-4-oxo-6-deoxy-D-glucose + H2O (R06513, EC 4.2.1.46). Catalysed by dTDP-glucose 4,6-dehydratase: CLSPO_c10670.
D-Glucose 1-phosphate <=> D-Glucose 6-phosphate (R08639, EC 5.4.2.2). Catalysed by phosphoglucomutase: pgcA1 (CLSPO_c32100), pgcA2 (CLSPO_c38130).
D-Glucose => D-Glucose 6-phosphate. ATP + D-Glucose <=> ADP + D-Glucose 6-phosphate (R00299, EC 2.7.1.2). Catalysed by glucokinase: glcK (CLSPO_c16570).

This pathway is Streptomycin biosynthesis - Clostridium sporogenes.
KEGG pathway cld00521
Class: Metabolism > Biosynthesis of other secondary metabolites
